LPS lipid A biosynthesis in Streptomyces niveus

Class: Bacterial outer membrane biogenesis. Proteins placed by automatic annotation (unreviewed entries).

Member: glucosamine-1-phosphate N-acetyltransferase (EC 2.3.1.157); UDP-N-acetylglucosamine diphosphorylase (EC 2.7.7.23). Genes: glmU (BBN63_20970, A0A1U9QVS4)
  alpha-D-glucosamine 1-phosphate + acetyl-CoA = N-acetyl-alpha-D-glucosamine 1-phosphate + CoA + H(+) [RHEA:13725]
  N-acetyl-alpha-D-glucosamine 1-phosphate + UTP + H(+) = UDP-N-acetyl-alpha-D-glucosamine + diphosphate [RHEA:13509]
